N(7)-methylguanine-tRNA biosynthesis in Fermentimonas caenicola

Class: tRNA modification. Proteins placed by automatic annotation (unreviewed entries).

Member: tRNA (guanine(46)-N(7))-methyltransferase (EC 2.1.1.33). Genes: trmB (ING2E5B_0325, A0A098BWQ7)
  guanosine(46) in tRNA + S-adenosyl-L-methionine = N(7)-methylguanosine(46) in tRNA + S-adenosyl-L-homocysteine [RHEA:42708]
